Organism: Vibrio galatheae. Proteins placed by automatic annotation (unreviewed entries).

Sub-pathway: GMP from XMP (L-Gln route)
Step 1 of 1: GMP synthase (glutamine-hydrolyzing) (EC 6.3.5.2). Genes: guaA (TW81_01870, A0A0F4NQH5)
  XMP + L-glutamine + ATP + H2O = GMP + L-glutamate + AMP + diphosphate + 2 H(+) [RHEA:11680]

Pathway: GMP biosynthesis (purine metabolism) in Vibrio galatheae.
